Organism: Mycobacteroides stephanolepidis. Proteins placed by automatic annotation (unreviewed entries).

Sub-pathway: (R)-pantoate from 3-methyl-2-oxobutanoate
Step 1 of 2: 3-methyl-2-oxobutanoate hydroxymethyltransferase (EC 2.1.2.11). Genes: panB (MSTE_01855, A0A1Z4EW45)
  (6R)-5,10-methylene-5,6,7,8-tetrahydrofolate + 3-methyl-2-oxobutanoate + H2O = 2-dehydropantoate + (6S)-5,6,7,8-tetrahydrofolate [RHEA:11824]
Step 2 of 2: 2-dehydropantoate 2-reductase (EC 1.1.1.169). Genes: MSTE_02871 (A0A1Z4EYZ8)
  (R)-pantoate + NADP(+) = 2-dehydropantoate + NADPH + H(+) [RHEA:16233]

Sub-pathway: beta-alanine from L-aspartate
Step 1 of 1: aspartate 1-decarboxylase (EC 4.1.1.11). Genes: panD (MSTE_00490, A0A1Z4ES95)
  L-aspartate + H(+) = beta-alanine + CO2 [RHEA:19497]

Sub-pathway: (R)-pantothenate from (R)-pantoate and beta-alanine
Step 1 of 1: pantoate--beta-alanine ligase (AMP-forming) (EC 6.3.2.1). Genes: panC (MSTE_00489, A0A1Z4ESB5)
  (R)-pantoate + beta-alanine + ATP = (R)-pantothenate + AMP + diphosphate + H(+) [RHEA:10912]

Pathway: (R)-pantothenate biosynthesis (cofactor biosynthesis) in Mycobacteroides stephanolepidis.
